Organism: Hordeum vulgare
Source: MapMan bin assignment (PLAZA 5.0)

Phosphatidate phosphatase (7):
Horvu_MOREX_5H01G305700, Horvu_MOREX_3H01G380800, Horvu_MOREX_7H01G070900, Horvu_MOREX_3H01G054900, Horvu_MOREX_1H01G536300, Horvu_MOREX_7H01G473000, Horvu_MOREX_3H01G356400

Phosphatidate phosphatase (1):
Horvu_MOREX_6H01G377300

Phosphatidate phosphatase (1):
Horvu_MOREX_4H01G311300

Phosphatidate phosphatase (1):
Horvu_MOREX_6H01G416100

MapMan bin: Lipid metabolism > glycerolipid biosynthesis > diacylglycerol
Identifier: 5.2.2
Parent bin: Lipid metabolism > glycerolipid biosynthesis
Child terms with annotated genes: Lipid metabolism > glycerolipid biosynthesis > diacylglycerol > phosphatidate phosphatase (LPP-alpha) (7); Lipid metabolism > glycerolipid biosynthesis > diacylglycerol > phosphatidate phosphatase (LPP-beta) (1); Lipid metabolism > glycerolipid biosynthesis > diacylglycerol > phosphatidate phosphatase (LPP-gamma) (1); Lipid metabolism > glycerolipid biosynthesis > diacylglycerol > phosphatidate phosphatase (LPP-epsilon) (1)
